Cell cycle - Caulobacter - Kozakia baliensis
KEGG pathway kba04112
Organism: Kozakia baliensis (Prokaryotes > Bacteria > Alphaproteobacteria > Kozakia)
Genes are placed on KEGG's reference pathway by orthology. The organism may not use every step.
Only part of this genome's gene assignments is listed here.
Class: Cellular Processes > Cell growth and death

Interactions and regulation (reference wiring, genes placed by orthology)
- Key: -> activation, -| inhibition, => induced expression, =| repressed expression, --- binding, -+- dissociation, ..> indirect effect, -/- lost interaction, ... state change.
- A0U89_07900 [lon] -| A0U89_09660 [ccrM]

Genes
- A0U89_07900: endopeptidase La [K01338; EC 3.4.21.53]
- A0U89_00665: ATP-dependent Clp protease proteolytic subunit [K01358; EC 3.4.21.92]
- clpP (A0U89_07910): ATP-dependent Clp protease proteolytic subunit [K01358; EC 3.4.21.92]
- A0U89_00325: replicative DNA helicase [K02314; EC 5.6.2.3]
- A0U89_08270: UDP-N-acetylglucosamine--N-acetylmuramyl-(pentapeptide) pyrophosphoryl-undecaprenol N-acetylglucosamine transferase [K02563; EC 2.4.1.227]
- A0U89_08265: cell division protein FtsW [K03588; EC 2.4.99.28]
- A0U89_09660: modification methylase [K13581; EC 2.1.1.72]
